# Carbapenem biosynthesis - Phocaeicola dorei HS1_L_1_B_010
KEGG pathway bdo00332
Organism: Phocaeicola dorei HS1_L_1_B_010 (Prokaryotes > Bacteria > Bacteroidota > Phocaeicola)
The steps and any description are KEGG's general ones. This genome's genes are matched to them by orthology.
Class: Metabolism > Biosynthesis of other secondary metabolites

[Reactions]
L-Glutamate => L-Glutamyl 5-phosphate. ATP + L-Glutamate <=> ADP + L-Glutamyl 5-phosphate (R00239, EC 2.7.2.11). Catalysed by glutamate 5-kinase: EL88_22140.
L-Glutamyl 5-phosphate => L-Glutamate 5-semialdehyde. L-Glutamate 5-semialdehyde + Orthophosphate + NADP+ <=> L-Glutamyl 5-phosphate + NADPH + H+ (R03313, EC 1.2.1.41). Catalysed by glutamate-5-semialdehyde dehydrogenase: EL88_22135.
